Organism: Canis lupus familiaris
Source: TargetScanHuman 8.0
Method: default predictions from seed matches in 3' UTRs; a lower score predicts stronger repression; sites lie in this species' sequence aligned to the human 3' UTR, and genes are matched by the human symbol

Cumulative weighted context++ score -0.4 or lower (5):
CSNK2A2, EBF1, HOXB8, OSBPL1A, PRKAR1A

Score from -0.4 to -0.2 (79):
- RYBP (RING1 and YY1 binding protein)
- GATA4 (GATA binding protein 4)
- NOCT (nocturnin)
- SNRK (SNF related kinase)
- DCAF12 (DDB1 and CUL4 associated factor 12)
- PHLDA2 (pleckstrin homology like domain family A member 2)
- FOXP2 (forkhead box P2)
- QKI (QKI, KH domain containing RNA binding)
- KDM7A (lysine demethylase 7A)
- EIF4E3 (eukaryotic translation initiation factor 4E family member 3)
- AMOT (angiomotin)
- ANKS1B (ankyrin repeat and sterile alpha motif domain containing 1B)
- E2F1 (E2F transcription factor 1)
- LOC119868757 (ATP-dependent RNA helicase DDX3X-like)
- REEP1 (receptor accessory protein 1)
- TGFBR1 (transforming growth factor beta receptor 1)
- BHLHE41 (basic helix-loop-helix family member e41)
- IRX5 (iroquois homeobox 5)
- LIN28B (lin-28 homolog B)
- PTAR1 (protein prenyltransferase alpha subunit repeat containing 1)
- H2AZ1 (H2A.Z variant histone 1)
- EIF3J (eukaryotic translation initiation factor 3 subunit J)
- RIMS1 (regulating synaptic membrane exocytosis 1)
- MED13 (mediator complex subunit 13)
- SHCBP1 (SHC binding and spindle associated 1)
- FNIP1 (folliculin interacting protein 1)
- MYCBP (MYC binding protein)
- FAM168B (family with sequence similarity 168 member B)
- FAM199X (family with sequence similarity 199, X-linked)
- CHSY3 (chondroitin sulfate synthase 3)
- LRCH2 (leucine rich repeats and calponin homology domain containing 2)
- UBE2V2 (ubiquitin conjugating enzyme E2 V2)
- LRRTM1 (leucine rich repeat transmembrane neuronal 1)
- MACROH2A1 (macroH2A.1 histone)
- CNKSR2 (connector enhancer of kinase suppressor of Ras 2)
- PPP6C (protein phosphatase 6 catalytic subunit)
- RAB5C (RAB5C, member RAS oncogene family)
- EYA4 (EYA transcriptional coactivator and phosphatase 4)
- PDCD4 (programmed cell death 4)
- ZNF428 (zinc finger protein 428)
- ABI1 (abl interactor 1)
- EIF4G2 (eukaryotic translation initiation factor 4 gamma 2)
- HOXD3 (homeobox D3)
- SOS2 (SOS Ras/Rho guanine nucleotide exchange factor 2)
- MTF2 (metal response element binding transcription factor 2)
- DGCR8 (DGCR8 microprocessor complex subunit)
- EIF4A2 (eukaryotic translation initiation factor 4A2)
- LETMD1 (LETM1 domain containing 1)
- ELAVL4 (ELAV like RNA binding protein 4)
- TSPAN12 (tetraspanin 12)
- ZIC3 (Zic family member 3)
- PTPRG (protein tyrosine phosphatase receptor type G)
- NRIP1 (nuclear receptor interacting protein 1)
- TESK2 (testis associated actin remodelling kinase 2)
- KIF5B (kinesin family member 5B)
- GABRA1 (gamma-aminobutyric acid type A receptor subunit alpha1)
- CISD2 (CDGSH iron sulfur domain 2)
- OSBP (oxysterol binding protein)
- STC1 (stanniocalcin 1)
- PACS2 (phosphofurin acidic cluster sorting protein 2)
- SYAP1 (synapse associated protein 1)
- HNRNPC (heterogeneous nuclear ribonucleoprotein C)
- EEF1A1 (eukaryotic translation elongation factor 1 alpha 1)
- PCDH7 (protocadherin 7)
- HACL1 (2-hydroxyacyl-CoA lyase 1)
- DPYSL2 (dihydropyrimidinase like 2)
- RAB21 (RAB21, member RAS oncogene family)
- ETS1 (ETS proto-oncogene 1, transcription factor)
- FZD8 (frizzled class receptor 8)
- CDCA4 (cell division cycle associated 4)
- TCF12 (transcription factor 12)
- FOXG1 (forkhead box G1)
- SLC35A4 (solute carrier family 35 member A4)
- CELF2 (CUGBP Elav-like family member 2)
- SOX5 (SRY-box transcription factor 5)
- SOX4 (SRY-box transcription factor 4)
- HOXD10 (homeobox D10)
- SHISA6 (shisa family member 6)
- RAB11A (RAB11A, member RAS oncogene family)

Score weaker than -0.2, or not scored (125):
ASB7, ZSWIM6, KLHL15, SNX2, HNRNPA2B1, MAP3K2, TBC1D22B, XKR4, HDAC4, HOXD9, RBMS3, RNF152, HOOK3, INSR, TSHZ2, GJA9, CDC27, FAM110B, EMC7, RAD51L3-RFFL, SIX1, FNDC3A, STXBP6, CDH4, SLC41A1,
SP3, GPBP1, PTPN4, SCN4A, BNC2, NOVA1, CNTNAP5, VKORC1L1, ZDHHC2, DDX3X, PURB, TRIM67, WDR41, C1D, EML4, HP1BP3, TACC1, MICOS10, SRCIN1, PDE10A, KLF7, USP47, CDK14, CHD9, IL1RAPL1,
NLK, RAB3C, GLYR1, CDH2, LCOR, GXYLT1, ATRN, SECISBP2L, CCDC71L, TMBIM6, PTBP2, BTG1, AHCYL1, SRPK2, LRRC8A, SCRN1, H3-3B, BCL11B, ARGLU1, TRIM13, RNF145, FAT1, RAB11FIP4, FEM1C, PTPDC1,
MTMR3, MMP16, PIP5K1C, DYRK2, NAV2, PPP3CB, FZD4, MTDH, SP9, CDC6, KPNA3, THRA, ATG7, POGZ, C6orf120, CFL2, LRP6, SATB1, SOX6, YBX1, AGO3, SLC45A4, TLE4, KCNN3, MAPK6,
COL4A3, VCPIP1, SLC24A2, HIC2, ARID5B, RANBP9, ARID2, RFX7, ELAVL2, RFFL, USP24, CRP, FBXO42, EIF5, ZNF516, DLD, SH3BP5, EPHA3, ZEB2, ANKRD40, PPM1D, CREBZF, ANKRD13C, KCTD16, UBN2

microRNA family: miR-208 (seed UAAGACG)
Members: cfa-miR-208a AUAAGACGAGCAAAAAGCUUGU; cfa-miR-208b AUAAGACGAACAAAAGGUUUGU
